Pathway: Phenylalanine metabolism - Leisingera caerulea
KEGG pathway lcae00360
Organism: Leisingera caerulea (Prokaryotes > Bacteria > Alphaproteobacteria > Leisingera)
Genes are placed on KEGG's reference pathway by orthology. The organism may not use every step.
Class: Metabolism > Amino acid metabolism

Phenylacetate degradation, phenylaxetate => acetyl-CoA/succinyl-CoA (module M00878, partly present):
(1) Phenylacetic acid => Phenylacetyl-CoA. ATP + Phenylacetic acid + CoA <=> AMP + Diphosphate + Phenylacetyl-CoA (R02539, EC 6.2.1.30). Catalysed by phenylacetate-CoA ligase: paaF (K3721_15200).
(2) Phenylacetyl-CoA => 2-(1,2-Epoxy-1,2-dihydrophenyl)acetyl-CoA. Phenylacetyl-CoA + Oxygen + NADPH + H+ <=> 2-(1,2-Epoxy-1,2-dihydrophenyl)acetyl-CoA + H2O + NADP+ (R09838, EC 1.14.13.149). Catalysed by ring-1,2-phenylacetyl-CoA epoxidase subunit PaaA: K3721_03630; ring-1,2-phenylacetyl-CoA epoxidase subunit PaaB: paaB (K3721_03650); ring-1,2-phenylacetyl-CoA epoxidase subunit PaaC: paaC (K3721_03645); ring-1,2-phenylacetyl-CoA epoxidase subunit PaaD: paaJ (K3721_03640); ring-1,2-phenylacetyl-CoA epoxidase subunit PaaE: paaK (K3721_03635).
(3) 2-(1,2-Epoxy-1,2-dihydrophenyl)acetyl-CoA <=> 2-Oxepin-2(3H)-ylideneacetyl-CoA (R09837, EC 5.3.3.18). Catalysed by 2-(1,2-epoxy-1,2-dihydrophenyl)acetyl-CoA isomerase: K3721_08155, paaG (K3721_15210).
(4) 2-Oxepin-2(3H)-ylideneacetyl-CoA => 3-Oxo-5,6-dehydrosuberyl-CoA semialdehyde. 2-Oxepin-2(3H)-ylideneacetyl-CoA + H2O <=> 3-Oxo-5,6-dehydrosuberyl-CoA semialdehyde (R09836, EC 3.3.2.12). Catalysed by oxepin-CoA hydrolase / 3-oxo-5,6-dehydrosuberyl-CoA semialdehyde dehydrogenase: paaZ (K3721_15215).
(5) 3-Oxo-5,6-dehydrosuberyl-CoA semialdehyde => 3-Oxo-5,6-dehydrosuberyl-CoA. 3-Oxo-5,6-dehydrosuberyl-CoA semialdehyde + NADP+ + H2O <=> 3-Oxo-5,6-dehydrosuberyl-CoA + NADPH + H+ (R09820, EC 1.2.1.91). Catalysed by oxepin-CoA hydrolase / 3-oxo-5,6-dehydrosuberyl-CoA semialdehyde dehydrogenase: paaZ.
(6) 3-Oxo-5,6-dehydrosuberyl-CoA => 5-Carboxy-2-pentenoyl-CoA. 3-Oxo-5,6-dehydrosuberyl-CoA + CoA <=> 5-Carboxy-2-pentenoyl-CoA + Acetyl-CoA (R09839, EC 2.3.1.223). Catalysed by 2-(1,2-epoxy-1,2-dihydrophenyl)acetyl-CoA isomerase: K3721_08155, paaG.
(7) 5-Carboxy-2-pentenoyl-CoA => (3S)-3-Hydroxyadipyl-CoA. Reaction R06942. No gene is listed for this step.
(8) (3S)-3-Hydroxyadipyl-CoA => 3-Oxoadipyl-CoA. (3S)-3-Hydroxyadipyl-CoA + NAD+ <=> 3-Oxoadipyl-CoA + NADH + H+ (R06941, EC 1.1.1.157). Catalysed by 3-hydroxybutyryl-CoA dehydrogenase: K3721_01025.
(9) 3-Oxoadipyl-CoA => Succinyl-CoA. Reaction R00829. No gene is listed for this step.

Further reactions:
- trans-Cinnamate => cis-3-(3-Carboxyethenyl)-3,5-cyclohexadiene-1,2-diol. trans-Cinnamate + Oxygen + NADH + H+ <=> cis-3-(3-Carboxyethenyl)-3,5-cyclohexadiene-1,2-diol + NAD+ (R06783, EC 1.14.12.19). Catalysed by 3-phenylpropionate/trans-cinnamate dioxygenase ferredoxin reductase component: K3721_01810.
- trans-3-Hydroxycinnamate => trans-2,3-Dihydroxycinnamate. trans-3-Hydroxycinnamate + Oxygen + NADH + H+ <=> trans-2,3-Dihydroxycinnamate + H2O + NAD+ (R06787, EC 1.14.13.127). Catalysed by 3-(3-hydroxy-phenyl)propionate hydroxylase: K3721_00580.
- 3-(3-Hydroxyphenyl)propanoic acid => 3-(2,3-Dihydroxyphenyl)propanoate. 3-(3-Hydroxyphenyl)propanoic acid + Oxygen + NADH + H+ <=> 3-(2,3-Dihydroxyphenyl)propanoate + H2O + NAD+ (R06786, EC 1.14.13.127). Catalysed by 3-(3-hydroxy-phenyl)propionate hydroxylase: K3721_00580.
- Phenylpropanoate => cis-3-(Carboxy-ethyl)-3,5-cyclo-hexadiene-1,2-diol. Phenylpropanoate + Oxygen + NADH + H+ <=> cis-3-(Carboxy-ethyl)-3,5-cyclo-hexadiene-1,2-diol + NAD+ (R06782, EC 1.14.12.19). Catalysed by 3-phenylpropionate/trans-cinnamate dioxygenase ferredoxin reductase component: K3721_01810.
- Phenylacetyl-CoA => Phenylacetic acid. Phenylacetyl-CoA + H2O <=> Phenylacetic acid + CoA (R09840, EC 3.1.2.-). Catalysed by acyl-CoA thioesterase: paaI (K3721_15205).
- Phenylpyruvate <=> L-Phenylalanine. L-Phenylalanine + 2-Oxoglutarate <=> Phenylpyruvate + L-Glutamate (R00694, EC 2.6.1.1, 2.6.1.9). Catalysed by aspartate aminotransferase: K3721_06185; aspartate aminotransferase: K3721_01740; histidinol-phosphate aminotransferase: hisC (K3721_04435), K3721_05195.
- D-Phenylalanine => Phenylpyruvate. D-Phenylalanine + H2O + Quinone <=> Phenylpyruvate + Ammonia + Hydroquinone (R01374, EC 1.4.5.1). Catalysed by D-amino-acid dehydrogenase: K3721_20860.
- Phenylpyruvate => 2-Hydroxyphenylacetate. Phenylpyruvate + Oxygen <=> 2-Hydroxyphenylacetate + CO2 (R01372, EC 1.13.11.27). Catalysed by 4-hydroxyphenylpyruvate dioxygenase: hppD (K3721_11870).
- D-Phenylalanine <=> Phenylpyruvate. D-Phenylalanine + 2-Oxoglutarate <=> Phenylpyruvate + D-Glutamate (R01582, EC 2.6.1.21). Catalysed by D-alanine transaminase: K3721_02510.
- 2-Phenylacetamide => Phenylacetic acid. 2-Phenylacetamide + H2O <=> Phenylacetic acid + Ammonia (R02540, EC 3.5.1.4). Catalysed by amidase: K3721_06595, K3721_11835.
- L-Phenylalanine => 2-Phenylacetamide. L-Phenylalanine + Oxygen <=> 2-Phenylacetamide + CO2 (R00698, EC 1.11.1.21). Catalysed by catalase-peroxidase: katG (K3721_04395).
- L-Phenylalanine => Phenethylamine. L-Phenylalanine <=> Phenethylamine + CO2 (R00699, EC 4.1.1.28). Catalysed by aromatic-L-amino-acid/L-tryptophan decarboxylase: K3721_06125, K3721_16370.

Other genes on the map:
- paaA (K3721_03655): 1,2-phenylacetyl-CoA epoxidase subunit
